Propanoate degradation in Abyssibacter profundi

Class: Organic acid metabolism. Proteins placed by automatic annotation (unreviewed entries).

Member: aconitate hydratase (EC 4.2.1.3); 2-methylcitrate dehydratase (EC 4.2.1.79). Genes: prpD (DEH80_08280, A0A363ULE9)
  citrate = D-threo-isocitrate [RHEA:10336]
  (2S,3S)-2-methylcitrate = 2-methyl-cis-aconitate + H2O [RHEA:17725]
Member: methylisocitrate lyase (EC 4.1.3.30). Genes: prpB (DEH80_08300, A0A363ULF8)
  (2S,3R)-3-hydroxybutane-1,2,3-tricarboxylate = pyruvate + succinate [RHEA:16809]
